FMN biosynthesis in Machaerirhynchus nigripectus

Class: Cofactor biosynthesis. Proteins placed by automatic annotation (unreviewed entries).

Sub-pathway: FMN from riboflavin (ATP route)
Step 1 of 1: riboflavin kinase (EC 2.7.1.26). Genes: Rfk (MACNIG_R02599, A0A7K6JIT1)
  riboflavin + ATP = FMN + ADP + H(+) [RHEA:14357]
